EMBL GEMs Saccharopolyspora flava DSM 44771: Nucleotide Metabolism
Organism: Saccharopolyspora flava DSM 44771
3 reactions and 3 genes.
The model file names no subsystems; reactions are grouped by the subsystem or pathway that their identifiers have in BiGG, VMH, KEGG or MetaCyc, so a group may be only a fragment of its pathway.

- AMP + Inorganic triphosphate <=> ADP + Diphosphate in the cytosol. Adenylate kinase (Inorganic triphosphate) (EC 2.7.4.3), encoded by WP_093414696.1.
- ATP + Ammonium + UTP => ADP + CTP + 2 H+ + Phosphate in the cytosol. CTP synthase  NH3 (EC 6.3.4.2), encoded by WP_093421433.1.
- H+ + H2O + 5-Methylcytosine <=> Ammonium + Thymine in the cytosol. 5-Methylcytosine aminohydrolase (EC 3.5.4.1), encoded by WP_093422980.1.

Genes: WP_093414696.1, WP_093421433.1, WP_093422980.1